L-phenylalanine biosynthesis in Micromonospora echinospora

Class: Amino-acid biosynthesis. Proteins placed by automatic annotation (unreviewed entries).

Sub-pathway: phenylpyruvate from prephenate
Step 1 of 1: prephenate dehydratase (EC 4.2.1.51). Genes: pheA (GA0070618_2053, A0A1C4WC68)
  prephenate + H(+) = 3-phenylpyruvate + CO2 + H2O [RHEA:21648]
